Molybdopterin biosynthesis in Notoacmeibacter ruber

Class: Cofactor biosynthesis. Proteins placed by automatic annotation (unreviewed entries).

Member: molybdopterin molybdotransferase (EC 2.10.1.1). Genes: D8780_06835 (A0A3L7JBZ3)
  adenylyl-molybdopterin + molybdate = Mo-molybdopterin + AMP + H(+) [RHEA:35047]
Member: GTP 3',8-cyclase (EC 4.1.99.22). Genes: moaA (D8780_07645, A0A3L7JBI7)
  GTP + AH2 + S-adenosyl-L-methionine = (8S)-3',8-cyclo-7,8-dihydroguanosine 5'-triphosphate + 5'-deoxyadenosine + L-methionine + A + H(+) [RHEA:49576]
Member: cyclic pyranopterin monophosphate synthase (EC 4.6.1.17). Genes: moaC (D8780_06830, A0A3L7JBE7)
  (8S)-3',8-cyclo-7,8-dihydroguanosine 5'-triphosphate = cyclic pyranopterin phosphate + diphosphate [RHEA:49580]
Other members. Genes: moaB (D8780_03570, A0A3L7JAD2)
